EMBL GEMs Salinibacillus kushneri CGMCC 1 3566: Exchange and demand reactions
Organism: Salinibacillus kushneri CGMCC 1 3566
166 reactions.

Boundary reactions, extracellular space, both ways: (R)-Propane-1,2-diol; D-Glucose; H2O; H+; 2-Phosphoglycolate; L-Leucine; 3 Hydroxyphenylacetic acid; 3-Methylbutanoic acid; L-alanine-D-glutamate-meso-2,6-diaminoheptanedioate; 4-Aminobenzoate; 4-Hydroxybenzaldehyde; 4-Hydroxybenzoate; L-Alanine; Chloride; 5-Methylthio-D-ribose; L-Arabinose; L Arabinitol; Acetaldehyde; N-Acetyl-D-glucosamine; Acetate; Choline; Phosphate; Riboflavin; R Acetoin; Ammonium; Adenine; 2-Oxoglutarate; L-Malate; D-Alanyl-D-alanine; D-Alanine; L-Glutamine; Glycine; L-Arginine; Cys-Gly; N-Acetyl-D-glucosamine(anhydrous)N-Acetylmuramic acid; D Arabinose; Fe3+; L-Lysine; L-Aspartate; Potassium; L-Proline; Methanol; Butanol; Butanesulfonate; Butyrate (n-C4:0); Benzaldehyde; Benzoate; Calcium; 1,5-Diaminopentane; Citrate; Magnesium; Mn2+; Co2+; Zinc; Succinate; Formate; Oxalate; CO2; L-Carnitine; Cu2+; O2; L-Glutamate; Cytidine; Diacetyl; DAMP; Decanoate (n-C10:0); DCMP; Deoxycytidine; Dodecanoate (n-C12:0); Deoxyribose; D-Serine; Deoxyuridine; D-Galacturonate; Hexadecanoate (n-C16:0); Hexadecenoate (n-C16:1); Octadecanoate (n-C18:0); Octadecenoate (n-C18:1); Tetradecanoate (n-C14:0); Ethanolamine; Ethanesulfonate; Ethanol; H2; Fe2+; Enterochelin; Fe-enterobactin; L-Fucose; Fumarate; D-Galactose; Galactitol; Reduced glutathione; D-Gluconate; D Gluconate; D-Glucuronate; Glycine betaine; Glycerol; Oxidized glutathione; Hydrogen peroxide; Guanine; Hydrogen sulfide; Protoheme; Hexanesulfonate; L-Histidine; 4-Hydroxyphenylacetate; Hypoxanthine; Taurine; L-Isoleucine; Isethionic acid; L-alanine-L-glutamate; L-Lactate; D-Malate; D-Mannose; Two linked disacharide pentapeptide murein units (uncrosslinked, middle of chain); Two disacharide linked murein units, pentapeptide crosslinked tetrapeptide (A2pm->D-ala) (middle of chain); Two disacharide linked murein units, pentapeptide corsslinked tripeptide (A2pm->A2pm) (middle of chain); Three linked disacharide pentapeptide murein units (uncrosslinked, middle of chain); Three disacharide linked murein units (pentapeptide crosslinked tetrapeptide (A2pm->D-ala) tetrapeptide corsslinked tetrapeptide (A2pm->D-ala)) (middle of chain); Two disacharide linked murein units, tetrapeptide corsslinked tetrapeptide (A2pm->D-ala) (middle of chain); Three disacharide linked murein units (tetrapeptide crosslinked tetrapeptide (A2pm->D-ala) & tetrapeptide corsslinked tetrapeptide (A2pm->D-ala)) (middle of chain); Two linked disacharide pentapeptide and tetrapeptide murein units (uncrosslinked, middle of chain); Two linked disacharide tetrapeptide murein units (uncrosslinked, middle of chain); Two linked disacharide tetrapeptide and tripeptide murein units (uncrosslinked, middle of chain); Two linked disacharide pentapeptide and tripeptide murein units (uncrosslinked, middle of chain); L-Methionine; L Methionine S oxide; D-Mannitol; Molybdate; Undecaprenyl-diphospho-N-acetylmuramoyl-(N-acetylglucosamine)-L-ala-D-glu-meso-2,6-diaminopimeloyl-D-ala-D-ala; Undecaprenyl diphosphate; Methanesulfonate; Nicotinate; NMN; Nitrite; UMP; Nitrate; Nitric oxide; Uridine; Octanoate (n-C8:0); Phthiocerol dimycocerosate A (Mtb); (R)-Pantothenate; Propionate (n-C3:0); L-Prolinylglycine; Putrescine; Pyruvate; Sulfate; Urate; L-Tryptophan; L-Valine; Spermidine; Urea; D-Ribose.
Boundary reactions, extracellular space, both ways: L-Rhamnose; D-Sorbitol; Sulfur; Sucrose; Sulfoacetate; L-tartrate; Thiamin; Thymidine; Toluene; Trehalose; Tetradecenoate (n-C14:1); Uracil; Xanthine; D-Xylose.
Boundary reactions, cytosol, leaves the system: Bis-molybdopterin guanine dinucleotide; 4-hydroxy-5-methyl-3(2H)-furanone.